Novobiocin biosynthesis - Tahibacter amnicola
KEGG pathway tamn00401
Organism: Tahibacter amnicola (Prokaryotes > Bacteria > other Gammaproteobacteria > Tahibacter)
The steps and any description are KEGG's general ones. This genome's genes are matched to them by orthology.
Class: Metabolism > Biosynthesis of other secondary metabolites

[Reactions]
L-Tyrosine <=> 3-(4-Hydroxyphenyl)pyruvate. L-Tyrosine + 2-Oxoglutarate <=> 3-(4-Hydroxyphenyl)pyruvate + L-Glutamate (R00734, EC 2.6.1.1, 2.6.1.9). Catalysed by aspartate aminotransferase: N4264_21800; histidinol-phosphate aminotransferase: hisC (N4264_18000), hisC (N4264_20535).
Prephenate => 3-(4-Hydroxyphenyl)pyruvate. Prephenate + NAD+ <=> 3-(4-Hydroxyphenyl)pyruvate + CO2 + NADH + H+ (R01728, EC 1.3.1.12). Catalysed by chorismate mutase / prephenate dehydrogenase: N4264_25115.
